Organism: Streptomyces himastatinicus ATCC 53653. Proteins placed by automatic annotation (unreviewed entries).

Sub-pathway: 5-aminolevulinate from L-glutamyl-tRNA(Glu)
Step 1 of 2: glutamyl-tRNA reductase (EC 1.2.1.70). Genes: hemA (SSOG_03936, D9WSU7)
  (S)-4-amino-5-oxopentanoate + tRNA(Glu) + NADP(+) = L-glutamyl-tRNA(Glu) + NADPH + H(+) [RHEA:12344]
Step 2 of 2: glutamate-1-semialdehyde 2,1-aminomutase (EC 5.4.3.8). Genes: hemL (SSOG_03908, D9WSR9)
  (S)-4-amino-5-oxopentanoate = 5-aminolevulinate [RHEA:14265]

Sub-pathway: coproporphyrinogen-III from 5-aminolevulinate
Step 1 of 4: porphobilinogen synthase (EC 4.2.1.24). Genes: SSOG_03933 (D9WSU4)
  2 5-aminolevulinate = porphobilinogen + 2 H2O + H(+) [RHEA:24064]
Step 4 of 4: uroporphyrinogen decarboxylase (EC 4.1.1.37). Genes: hemE (SSOG_02321, D9W8A0)
  uroporphyrinogen III + 4 H(+) = coproporphyrinogen III + 4 CO2 [RHEA:19865]

Pathway: protoporphyrin-IX biosynthesis (porphyrin-containing compound metabolism) in Streptomyces himastatinicus ATCC 53653.
